Organism: Sesamum indicum
Source: PlantRegMap
Method: promoter scan with the factor's binding motif, no further support

Genes with the motif in their promoter (304):
LOC105155239, LOC105155381, LOC105155551, LOC105155773, LOC105156140, LOC105156303, LOC105156386, LOC105156401, LOC105156413, LOC105156458, LOC105156521, LOC105156564, LOC105156574, LOC105156630, LOC105156744, LOC105156777, LOC105156839, LOC105156861, LOC105156907, LOC105156977, LOC105157001, LOC105157033, LOC105157089, LOC105157163, LOC105157264,
LOC105157290, LOC105157307, LOC105157525, LOC105157670, LOC105157706, LOC105157720, LOC105157762, LOC105157859, LOC105158101, LOC105158396, LOC105158409, LOC105158474, LOC105158587, LOC105158619, LOC105158667, LOC105158781, LOC105159046, LOC105159168, LOC105159203, LOC105159390, LOC105159416, LOC105159482, LOC105159865, LOC105159892, LOC105159900,
LOC105159903, LOC105159904, LOC105159973, LOC105159982, LOC105160139, LOC105160315, LOC105160520, LOC105160561, LOC105160577, LOC105160841, LOC105160872, LOC105160957, LOC105160986, LOC105161141, LOC105161282, LOC105161368, LOC105161647, LOC105161699, LOC105161729, LOC105161734, LOC105161735, LOC105161753, LOC105161882, LOC105161928, LOC105162082,
LOC105162133, LOC105162154, LOC105162250, LOC105162413, LOC105162572, LOC105162825, LOC105163059, LOC105163100, LOC105163119, LOC105163144, LOC105163180, LOC105163286, LOC105163380, LOC105163428, LOC105163475, LOC105163523, LOC105163663, LOC105163730, LOC105163789, LOC105164029, LOC105164038, LOC105164135, LOC105164198, LOC105164319, LOC105164371,
LOC105164391, LOC105164522, LOC105164585, LOC105164594, LOC105164607, LOC105164682, LOC105164792, LOC105164818, LOC105164908, LOC105164967, LOC105164970, LOC105164992, LOC105165067, LOC105165094, LOC105165154, LOC105165169, LOC105165170, LOC105165326, LOC105165337, LOC105165568, LOC105165625, LOC105165721, LOC105165915, LOC105165917, LOC105166063,
LOC105166195, LOC105166211, LOC105166244, LOC105166248, LOC105166263, LOC105166305, LOC105166308, LOC105166478, LOC105166527, LOC105166554, LOC105166704, LOC105166714, LOC105166729, LOC105166906, LOC105166950, LOC105167157, LOC105167174, LOC105167260, LOC105167290, LOC105167424, LOC105167617, LOC105167728, LOC105167789, LOC105167891, LOC105167913,
LOC105168028, LOC105168058, LOC105168254, LOC105168295, LOC105168297, LOC105168387, LOC105168749, LOC105168868, LOC105168869, LOC105168890, LOC105168991, LOC105169005, LOC105169037, LOC105169038, LOC105169158, LOC105169339, LOC105169466, LOC105169606, LOC105169638, LOC105169701, LOC105169714, LOC105169741, LOC105169742, LOC105169883, LOC105169984,
LOC105169991, LOC105170034, LOC105170080, LOC105170127, LOC105170383, LOC105170390, LOC105170402, LOC105170651, LOC105170654, LOC105170766, LOC105170856, LOC105170927, LOC105171083, LOC105171215, LOC105171536, LOC105171539, LOC105171556, LOC105171605, LOC105171650, LOC105171807, LOC105171818, LOC105171901, LOC105172052, LOC105172207, LOC105172240,
LOC105172351, LOC105172451, LOC105172625, LOC105172765, LOC105172853, LOC105172858, LOC105172891, LOC105172945, LOC105173002, LOC105173046, LOC105173114, LOC105173232, LOC105173235, LOC105173291, LOC105173332, LOC105173449, LOC105173499, LOC105173574, LOC105174029, LOC105174061, LOC105174120, LOC105174147, LOC105174441, LOC105174448, LOC105174531,
LOC105174749, LOC105174934, LOC105175015, LOC105175030, LOC105175056, LOC105175206, LOC105175263, LOC105175299, LOC105175427, LOC105175526, LOC105175648, LOC105175677, LOC105175800, LOC105175837, LOC105175873, LOC105176125, LOC105176129, LOC105176211, LOC105176254, LOC105176344, LOC105176354, LOC105176430, LOC105176495, LOC105176516, LOC105176532,
LOC105176760, LOC105176880, LOC105177139, LOC105177191, LOC105177215, LOC105177240, LOC105177243, LOC105177354, LOC105177402, LOC105177413, LOC105177426, LOC105177447, LOC105177599, LOC105177641, LOC105177660, LOC105177708, LOC105177776, LOC105177790, LOC105177895, LOC105178231, LOC105178377, LOC105178431, LOC105178573, LOC105178609, LOC105178641,
LOC105178771, LOC105178798, LOC105178799, LOC105178965, LOC105179001, LOC105179022, LOC105179023, LOC105179045, LOC105179147, LOC105179285, LOC105179289, LOC105179350, LOC105179470, LOC105179568, LOC105179662, LOC105179785, LOC105179862, LOC105179988, LOC105180061, LOC105180079, LOC105180219, TRNAC-GCA, TRNAG-GCC, TRNAG-UCC, TRNAL-CAG,
TRNAQ-CUG, TRNAR-CCU, TRNAV-AAC, TRNAY-GUA

Regulon: LOC105173131 targets
Product: protein LATE ELONGATED HYPOCOTYL
